# D-Amino acid metabolism - Salegentibacter mishustinae
KEGG pathway smis00470
Organism: Salegentibacter mishustinae (Prokaryotes > Bacteria > Bacteroidota > Salegentibacter)
Derived from the reference map by orthology, which does not show that the pathway is active here.
Class: Metabolism > Metabolism of other amino acids

## Reactions
D-Ornithine <=> 5-Amino-2-oxopentanoic acid. D-Ornithine + 2-Oxo acid <=> 5-Amino-2-oxopentanoic acid + D-Amino acid (R02459, EC 2.6.1.21). Catalysed by D-alanine transaminase: LDL76_11050.
D-Arginine <=> 5-Guanidino-2-oxopentanoate. D-Arginine + 2-Oxo acid <=> 5-Guanidino-2-oxopentanoate + D-Amino acid (R02924, EC 2.6.1.21). Catalysed by D-alanine transaminase: LDL76_11050.
L-Arginine <=> D-Arginine (R00567, EC 5.1.1.10). Catalysed by amino-acid racemase: LDL76_16995.
L-Alanine <=> D-Alanine (R00401, EC 5.1.1.1). Catalysed by alanine racemase: alr (LDL76_04955).
D-Alanine <=> Pyruvate. D-Alanine + 2-Oxoglutarate <=> Pyruvate + D-Glutamate (R01148, EC 2.6.1.21). Catalysed by D-alanine transaminase: LDL76_11050.
D-Alanine => D-Alanyl-D-alanine. ATP + 2 D-Alanine <=> ADP + Orthophosphate + D-Alanyl-D-alanine (R01150, EC 6.3.2.4). Catalysed by D-alanine-D-alanine ligase: LDL76_10580.
D-Alanine <=> Pyruvate. D-Amino acid + Pyruvate <=> 2-Oxo acid + D-Alanine (R01344, EC 2.6.1.21). Catalysed by D-alanine transaminase: LDL76_11050.
L-Glutamine <=> D-Glutamine (R00579, EC 5.1.1.10). Catalysed by amino-acid racemase: LDL76_16995.
D-Glutamine => D-Glutamate. D-Glutamine + H2O <=> D-Glutamate + Ammonia (R01579, EC 3.5.1.2). Catalysed by glutaminase: LDL76_10295.
D-Glutamate => UDP-N-acetylmuramoyl-L-alanyl-D-glutamate. ATP + UDP-N-acetylmuramoyl-L-alanine + D-Glutamate <=> ADP + Orthophosphate + UDP-N-acetylmuramoyl-L-alanyl-D-glutamate (R02783, EC 6.3.2.9). Catalysed by UDP-N-acetylmuramoylalanine--D-glutamate ligase: murD (LDL76_02245).
N-Acetyl-D-glutamate <=> N-Acetyl-L-glutamate (R13097, EC 5.1.1.25). Catalysed by L-Ala-D/L-Glu epimerase / N-acetyl-D-glutamate racemase: LDL76_05275.
L-Glutamate <=> D-Glutamate (R00260, EC 5.1.1.3). Catalysed by glutamate racemase: murI (LDL76_03450).
L-Serine <=> D-Serine (R00589, EC 5.1.1.10). Catalysed by amino-acid racemase: LDL76_16995.
L-Ornithine <=> D-Ornithine (R00672, EC 5.1.1.10). Catalysed by amino-acid racemase: LDL76_16995.
D-Phenylalanine <=> Phenylpyruvate. D-Phenylalanine + 2-Oxoglutarate <=> Phenylpyruvate + D-Glutamate (R01582, EC 2.6.1.21). Catalysed by D-alanine transaminase: LDL76_11050.
L-Cysteine <=> D-Cysteine (R00903, EC 5.1.1.10). Catalysed by amino-acid racemase: LDL76_16995.
LL-2,6-Diaminoheptanedioate <=> meso-2,6-Diaminoheptanedioate (R02735, EC 5.1.1.7). Catalysed by diaminopimelate epimerase: dapF (LDL76_00035).
meso-2,6-Diaminoheptanedioate => L-Lysine. meso-2,6-Diaminoheptanedioate <=> L-Lysine + CO2 (R00451, EC 4.1.1.20). Catalysed by diaminopimelate decarboxylase: LDL76_00580, lysA (LDL76_17205).
L-Lysine <=> D-Lysine (R00460, EC 5.1.1.10). Catalysed by amino-acid racemase: LDL76_16995.
D-Lysine => 6-Amino-2-oxohexanoate. D-Lysine + 2-Oxo acid <=> 6-Amino-2-oxohexanoate + D-Amino acid (R02851, EC 2.6.1.21). Catalysed by D-alanine transaminase: LDL76_11050.

## Compounds on the reference map, across all species
Pyruvate; L-Glutamate; 2-Oxoglutarate; Oxaloacetate; Glycine; L-Alanine; L-Lysine; L-Aspartate; L-Arginine; L-Glutamine; L-Serine; L-Methionine; L-Ornithine; L-Phenylalanine; Acetaldehyde; L-Cysteine; D-Alanine; Putrescine; L-Histidine; L-Proline; Phenylpyruvate; L-Threonine; D-Glutamate; D-Aspartate; 5-Aminopentanoate; 2,5-Dioxopentanoate; D-Ornithine; N-Acetyl-L-glutamate; LL-2,6-Diaminoheptanedioate; meso-2,6-Diaminoheptanedioate; UDP-N-acetylmuramoyl-L-alanyl-D-glutamate; D-Lysine; D-Serine; D-Proline; D-Arginine; D-Cysteine; D-Glutamine; D-Threonine; D-Methionine; D-Alanyl-D-alanine; 5-Amino-2-oxopentanoic acid; Hydroxyproline; 4-Methylthio-2-oxobutanoic acid; Bacitracin; Cadaverine; D-Lombricine; 5-Oxo-D-proline; D-Phenylalanine; N-Phospho-D-lombricine; 6-Amino-2-oxohexanoate; 2-Amino-4-oxopentanoic acid; cis-4-Hydroxy-D-proline; 1-Pyrroline-2-carboxylate; 5-Guanidino-2-oxopentanoate; 5-D-Glutamyl-D-glutamyl-peptide; (2R,4S)-2,4-Diaminopentanoate; O-D-Alanyl-poly(ribitol phosphate); 1-Pyrroline-4-hydroxy-2-carboxylate; D-Alanyl-alanyl-poly(glycerolphosphate); (2R,5S)-2,5-Diaminohexanoate; N-Acetyl-D-phenylalanine; 2-Amino-5-oxohexanoate; Linatine; 2-Oxo-4-hydroxy-5-aminovalerate; Pyrrole-2-carboxylate; D-Histidine; Staphylopine; (2S)-2-Amino-4-{[(1R)-1-carboxy-2-(1H-imidazol-4-yl)ethyl]amino}butanoate; N-Acetyl-D-glutamate

## Related pathways
Glycolysis / Gluconeogenesis; Citrate cycle (TCA cycle); Alanine, aspartate and glutamate metabolism; Glycine, serine and threonine metabolism; Cysteine and methionine metabolism; Lysine biosynthesis; Lysine degradation; Arginine and proline metabolism; Histidine metabolism; Phenylalanine metabolism; Peptidoglycan biosynthesis; Pyruvate metabolism
